# Chlorocyclohexane and chlorobenzene degradation - Phycicoccus endophyticus
KEGG pathway pei00361
Organism: Phycicoccus endophyticus (Prokaryotes > Bacteria > Actinomycetota > Phycicoccus)
The steps and any description are KEGG's general ones. This genome's genes are matched to them by orthology.
Class: Metabolism > Xenobiotics biodegradation and metabolism

Reactions:
- 2,5-Dichloro-carboxymethylenebut-2-en-4-olide => 2,5-Dichloro-4-oxohex-2-enedioate. 2,5-Dichloro-carboxymethylenebut-2-en-4-olide + H2O <=> 2,5-Dichloro-4-oxohex-2-enedioate (R06835, EC 3.1.1.45). Catalysed by carboxymethylenebutenolidase: H9L10_14095.
- Chloroacetic acid => Glycolate. Chloroacetic acid + H2O <=> Glycolate + Hydrochloric acid (R05287, EC 3.8.1.2, 3.8.1.3). Catalysed by 2-haloacid dehalogenase: H9L10_15350; haloacetate dehalogenase: H9L10_09710.
- cis-2-Chloro-4-carboxymethylenebut-2-en-1,4-olide => 2-Chloromaleylacetate. cis-2-Chloro-4-carboxymethylenebut-2-en-1,4-olide + H2O <=> 2-Chloromaleylacetate (R05511, EC 3.1.1.45). Catalysed by carboxymethylenebutenolidase: H9L10_14095.
- trans-4-Carboxymethylenebut-2-en-4-olide => 2-Maleylacetate. trans-4-Carboxymethylenebut-2-en-4-olide + H2O <=> 2-Maleylacetate (R06838, EC 3.1.1.45). Catalysed by carboxymethylenebutenolidase: H9L10_14095.
- cis-4-Carboxymethylenebut-2-en-4-olide => 2-Maleylacetate. cis-4-Carboxymethylenebut-2-en-4-olide + H2O <=> 2-Maleylacetate (R03893, EC 3.1.1.45). Catalysed by carboxymethylenebutenolidase: H9L10_14095.
- Protoanemonin => cis-Acetylacrylate. Protoanemonin + H2O <=> cis-Acetylacrylate (R05510, EC 3.1.1.45). Catalysed by carboxymethylenebutenolidase: H9L10_14095.
- 4-Chlorocatechol => 5-Chloro-2-hydroxymuconic semialdehyde. 4-Chlorocatechol + Oxygen <=> 5-Chloro-2-hydroxymuconic semialdehyde (R05406, EC 1.13.11.2). Catalysed by catechol 2,3-dioxygenase: H9L10_13685.
- 2,3,5-Trichlorodienelactone => 2,3,5-Trichloromaleylacetate. 2,3,5-Trichlorodienelactone + H2O <=> 2,3,5-Trichloromaleylacetate (R09136, EC 3.1.1.45). Catalysed by carboxymethylenebutenolidase: H9L10_14095.
